Pathway: Arginine biosynthesis - Pandoraea fibrosis
KEGG pathway pfib00220
Organism: Pandoraea fibrosis (Prokaryotes > Bacteria > Betaproteobacteria > Pandoraea)
Projected from a reference pathway through KEGG orthologs, so not all of it need apply to this organism.
Class: Metabolism > Amino acid metabolism

Ornithine biosynthesis, glutamate => ornithine (module M00028, complete in this genome):
(1) L-Glutamate => N-Acetyl-L-glutamate. Acetyl-CoA + L-Glutamate <=> CoA + N-Acetyl-L-glutamate (R00259, EC 2.3.1.1). Catalysed by glutamate N-acetyltransferase / amino-acid N-acetyltransferase: argJ (PI93_006320); amino-acid N-acetyltransferase: PI93_017135.
(2) N-Acetyl-L-glutamate => N-Acetyl-L-glutamate 5-phosphate. ATP + N-Acetyl-L-glutamate <=> ADP + N-Acetyl-L-glutamate 5-phosphate (R02649, EC 2.7.2.8). Catalysed by acetylglutamate kinase: argB (PI93_001145).
(3) N-Acetyl-L-glutamate 5-phosphate => N-Acetyl-L-glutamate 5-semialdehyde. N-Acetyl-L-glutamate 5-semialdehyde + Orthophosphate + NADP+ <=> N-Acetyl-L-glutamate 5-phosphate + NADPH + H+ (R03443, EC 1.2.1.38). Catalysed by N-acetyl-gamma-glutamyl-phosphate reductase: PI93_004100, argC (PI93_020750).
(4) N-Acetyl-L-glutamate 5-semialdehyde => N-Acetylornithine. N-Acetylornithine + 2-Oxoglutarate <=> N-Acetyl-L-glutamate 5-semialdehyde + L-Glutamate (R02283, EC 2.6.1.11). Catalysed by acetylornithine/N-succinyldiaminopimelate aminotransferase: PI93_008870.
(5) N-Acetylornithine => L-Ornithine. N-Acetylornithine + H2O <=> Acetate + L-Ornithine (R00669, EC 3.5.1.16). Catalysed by acetylornithine deacetylase: argE (PI93_013870). Alternatively: N-Acetylornithine + L-Glutamate <=> L-Ornithine + N-Acetyl-L-glutamate (R02282, EC 2.3.1.35). Catalysed by glutamate N-acetyltransferase / amino-acid N-acetyltransferase: argJ.

Arginine biosynthesis, ornithine => arginine (module M00844, complete in this genome):
(1) Carbamoyl phosphate + L-Ornithine => L-Citrulline. Carbamoyl phosphate + L-Ornithine <=> Orthophosphate + L-Citrulline (R01398, EC 2.1.3.3). Catalysed by ornithine carbamoyltransferase: argF (PI93_008570).
(2) L-Citrulline + L-Aspartate => N-(L-Arginino)succinate. ATP + L-Citrulline + L-Aspartate <=> AMP + Diphosphate + N-(L-Arginino)succinate (R01954, EC 6.3.4.5). Catalysed by argininosuccinate synthase: argG (PI93_001620).
(3) N-(L-Arginino)succinate => L-Arginine + Fumarate. N-(L-Arginino)succinate <=> Fumarate + L-Arginine (R01086, EC 4.3.2.1). Catalysed by argininosuccinate lyase: argH (PI93_021675).

Ornithine-ammonia cycle (module M00978, partly present):
(1) Ammonia => L-Glutamine. ATP + L-Glutamate + Ammonia <=> ADP + Orthophosphate + L-Glutamine (R00253, EC 6.3.1.2). Catalysed by glutamine synthetase: glnA (PI93_017305).
(2) L-Glutamine => Carbamoyl phosphate. 2 ATP + L-Glutamine + HCO3- + H2O <=> 2 ADP + Orthophosphate + L-Glutamate + Carbamoyl phosphate (R00575, EC 6.3.5.5). Catalysed by carbamoyl-phosphate synthase large subunit: carB (PI93_011520); carbamoyl-phosphate synthase small subunit: carA (PI93_011510).
(3) Carbamoyl phosphate => L-Citrulline. Reaction R01398 (argF), as in step 1 of module M00844.
(4) L-Citrulline => N-(L-Arginino)succinate. Reaction R01954 (argG), as in step 2 of module M00844.
(5) N-(L-Arginino)succinate => L-Arginine. Reaction R01086 (argH), as in step 3 of module M00844.
(6) L-Arginine => CO2 + Ammonia. Reaction R13308. No gene is listed for this step.

Further reactions:
  N-Acetyl-L-citrulline => L-Citrulline. N-Acetyl-L-citrulline + H2O <=> Acetate + L-Citrulline (R09107, EC 3.5.1.16). Catalysed by acetylornithine deacetylase: argE.
  L-Glutamate <=> Ammonia. L-Glutamate + NAD+ + H2O <=> 2-Oxoglutarate + Ammonia + NADH + H+ (R00243, EC 1.4.1.2, 1.4.1.3). Catalysed by glutamate dehydrogenase (NAD(P)+): PI93_004040; glutamate dehydrogenase: PI93_011290.
  L-Glutamate <=> Ammonia. L-Glutamate + NADP+ + H2O <=> 2-Oxoglutarate + Ammonia + NADPH + H+ (R00248, EC 1.4.1.3, 1.4.1.4). Catalysed by glutamate dehydrogenase (NAD(P)+): PI93_004040; glutamate dehydrogenase (NADP+): PI93_000250.
  L-Glutamine => Ammonia. L-Glutamine + H2O <=> L-Glutamate + Ammonia (R00256, EC 6.3.5.5). Catalysed by carbamoyl-phosphate synthase large subunit: carB; carbamoyl-phosphate synthase small subunit: carA.
  Urea => Ammonia + HCO3-. Urea + 2 H2O <=> HCO3- + 2 Ammonia (R13420, EC 3.5.1.5). Catalysed by urease subunit alpha: ureC (PI93_001380); urease subunit beta: PI93_001385; urease subunit gamma: PI93_001395.
  2-Oxoglutarate => L-Glutamate. L-Alanine + 2-Oxoglutarate <=> Pyruvate + L-Glutamate (R00258, EC 2.6.1.2). Catalysed by alanine-synthesizing transaminase: PI93_016845.

Modules complete in this genome:
  Ornithine biosynthesis, glutamate => ornithine (M00028)
  Arginine biosynthesis, ornithine => arginine (M00844)
